Selenocysteinyl-tRNA(Sec) biosynthesis in Solidesulfovibrio carbinolicus

Class: Aminoacyl-tRNA biosynthesis. Proteins placed by automatic annotation (unreviewed entries).

Sub-pathway: L-seryl-tRNA(Sec) from L-serine and tRNA(Sec)
Step 1 of 1: serine--tRNA ligase (EC 6.1.1.11). Genes: serS (C3Y92_18510, A0A4V0YRA5)
  tRNA(Ser) + L-serine + ATP = L-seryl-tRNA(Ser) + AMP + diphosphate + H(+) [RHEA:12292]
  tRNA(Sec) + L-serine + ATP = L-seryl-tRNA(Sec) + AMP + diphosphate + H(+) [RHEA:42580]

Sub-pathway: selenocysteinyl-tRNA(Sec) from L-seryl-tRNA(Sec) (bacterial route)
Step 1 of 1: L-seryl-tRNA(Sec) selenium transferase (EC 2.9.1.1). Genes: selA (C3Y92_06895, A0A4P6HIS5)
  L-seryl-tRNA(Sec) + selenophosphate + H(+) = L-selenocysteinyl-tRNA(Sec) + phosphate [RHEA:22728]
